Type II secretion/Type IV pili in Thermodesulfomicrobium WS

Genome GCF_027925145.1 (Thermodesulfobacteriota); 16 of 27 orthologous groups present.

- FimT, Type IV pilus assembly protein FimT or FimU (COG4970): QMF81_RS09800 (WP_281750622.1, 193 aa)
- GspD, Type II/type III secretion systems/type IV pilus secretin GspD/PulD/PilQ/YscC/InvG/EscC/HrcC,GspD/ SctC family (COG1450): QMF81_RS11160 (WP_281750880.1, 521 aa)
- GspE, Type II secretion system/type IV pilus assembly ATPase GspE/PulE/PilB (COG2804): QMF81_RS01495 (WP_281751335.1, 592 aa), QMF81_RS08085 (WP_281750289.1, 699 aa), QMF81_RS11035 (WP_281750855.1, 764 aa), QMF81_RS11135 (WP_281750875.1, 552 aa)
- GspF, Type II secretion system/type IV pilus membrane platform protein GspF/PulF/PilC (COG1459): QMF81_RS00490 (WP_281751004.1, 402 aa), QMF81_RS11140 (WP_281750876.1, 409 aa)
- GspL, Type II secretion system/type IV pilus alignment protein GspL/PulL/PilM (COG4972): QMF81_RS08185 (WP_281750315.1, 351 aa)
- GspM, Type II secretion system/type IV pilus alignment protein GspM/PulM/PilN (COG3166): QMF81_RS08180 (WP_281750313.1, 195 aa)
- GspO, Type II secretion system/type IV prepilin peptidase GspO/PulO/PilD (COG1989): QMF81_RS01790 (WP_281751462.1, 254 aa)
- GspO, Type II secretion system/type IV prepilin peptidase GspO/PulO/PilD (COG2165): QMF81_RS10085 (WP_281750675.1, 116 aa), QMF81_RS11115 (WP_281750871.1, 477 aa), QMF81_RS11120 (WP_281750872.1, 452 aa), QMF81_RS11125 (WP_281750873.1, 155 aa)
- ComE, Type II secretion system/DNA uptake membrane channel ComE/HofQ (COG4796): QMF81_RS08165 (WP_281750309.1, 644 aa)
- PulJ, Type II secretion system protein PulJ/XcpW (COG4795): QMF81_RS09805 (WP_281750623.1, 189 aa)
- PilO, Type II secretion system/type IV pilus alignment protein PilO (COG3167): QMF81_RS08175 (WP_281750311.1, 207 aa)
- PilE, Type IV pilus minor pilin/pseudopilin PilE (COG4968): QMF81_RS10920 (WP_281750832.1, 132 aa), QMF81_RS11110 (WP_281750870.1, 204 aa)
- PilF, Type IV pilus assembly pilotin PilF, contains TPR repeats (COG3063): QMF81_RS01340 (WP_281751277.1, 272 aa), QMF81_RS03030 (WP_281751893.1, 251 aa), QMF81_RS08615 (WP_281750399.1, 274 aa)
- PilT, Type IV pilus retraction ATPase PilT/PilU (COG2805): QMF81_RS05785 (WP_281749782.1, 360 aa), QMF81_RS05790 (WP_281749783.1, 393 aa)
- PilX, Type IV pilus assembly protein PilX (COG4726): QMF81_RS09810 (WP_281750624.1, 190 aa)
- PilY1, Type IV pilus tip-associated adhesin PilY1 (COG3419): QMF81_RS09820 (WP_281750626.1, 1796 aa)
Not found in this genome: EpsS (COG6003), GspC (COG3031), GspN (COG6001), GspS (COG6002), FimV (COG3170), PilA (COG4969), PilJ (COG6004), PilV (COG4967), PilW (COG4966), PilX2 (COG6006), PilY2 (COG6005)
